Mucin type O-glycan biosynthesis - Nesoenas mayeri (pink pigeon)
KEGG pathway nmay00512
Organism: Nesoenas mayeri (pink pigeon)
Projected from a reference pathway through KEGG orthologs, so not all of it need apply to this organism.
Only part of this genome's gene assignments is listed here.
Class: Metabolism > Glycan biosynthesis and metabolism

[O-glycan biosynthesis, mucin type core (module M00056, partly present)]
Step 1: [Protein]-L-serine + UDP-N-acetyl-D-galactosamine => Tn antigen. Reaction R05907.
Step 2: Tn antigen => Thomsen-Friedenreich antigen. UDP-D-galactose + Tn antigen <=> UDP + Thomsen-Friedenreich antigen (R05908, EC 2.4.1.122). Catalysed by glycoprotein-N-acetylgalactosamine 3-beta-galactosyltransferase: C1GALT1 (308037919).
Step 3: Thomsen-Friedenreich antigen => (Gal)1 (GalNAc)1 (GlcNAc)1 (Ser/Thr)1. UDP-N-acetyl-D-glucosamine + Thomsen-Friedenreich antigen <=> UDP + G00025 (R05912, EC 2.4.1.102). Catalysed by N-acetylglucosaminyltransferase 3, mucin type: GCNT3 (308044367); beta-1,6-N-acetylglucosaminyltransferase 4: GCNT4 (308052040).
Step 4: From the product of step 1: Tn antigen => (GalNAc)1 (GlcNAc)1 (Ser/Thr)1. Reaction R05909.
Step 5: (GalNAc)1 (GlcNAc)1 (Ser/Thr)1 => (GalNAc)1 (GlcNAc)2 (Ser/Thr)1. UDP-N-acetyl-D-glucosamine + G00028 <=> UDP + G00029 (R05915, EC 2.4.1.148). Catalysed by N-acetylglucosaminyltransferase 3, mucin type: GCNT3.
Step 6: From the product of step 1: Tn antigen => (GalNAc)1 (GlcNAc)1 (Ser/Thr)1. Reaction R05910.

[Further reactions]
  Sialyl T antigen => (Gal)1 (GalNAc)1 (Neu5Ac)2 (Ser/Thr)1. CMP-N-acetylneuraminate + Sialyl T antigen <=> CMP + G00027 (R05914, EC 2.4.3.7). Catalysed by N-acetylgalactosaminide alpha-2,6-sialyltransferase (sialyltransferase 7D): ST6GALNAC4 (308047481).
  (GalNAc)1 (GlcNAc)1 (Ser/Thr)1 => (Gal)1 (GalNAc)1 (GlcNAc)1 (Ser/Thr)1. UDP-D-galactose + G00031 <=> UDP + G00032 (R07628, EC 2.4.1.-). Catalysed by beta-1,4-galactosyltransferase 5: B4GALT5 (308046665).
